Vitamin B6 metabolism in Staphylococcus schleiferi
Subsystem of KBase model GCF_001188915.1, a genome-scale metabolic model of Staphylococcus schleiferi. It holds 3 reactions and 4 genes.
The model file names no subsystems; reactions are grouped by the subsystem or pathway that their identifiers have in BiGG, VMH, KEGG or MetaCyc, so a group may be only a fragment of its pathway.

1. D-erythrose 4-phosphate:NAD+ oxidoreductase (rxn01331_c0), EC 1.2.1.72
   H2O + NAD + D-Erythrose4-phosphate => NADH + 2 H+ + 4-Phosphoerythronate  (cytosol)
   Genes: RN70_RS10145

2. O-Phospho-4-hydroxy-L-threonine phospho-lyase (adding water) (rxn03446_c0), EC 4.2.3.1
   H2O + 4-(Phosphonooxy)-threonine => Phosphate + 4-Hydroxy-L-threonine  (cytosol)
   Genes: RN70_RS07455

3. Pyridoxal 5-phosphate synthase (rxn05144_c0)
   L-Glutamine + Glyceraldehyde3-phosphate + D-Ribulose5-phosphate => 3 H2O + Phosphate + Pyridoxal phosphate + L-Glutamate + H+  (cytosol)
   Genes: RN70_RS11375 or RN70_RS11380

Genes: RN70_RS10145, RN70_RS07455, RN70_RS11375, RN70_RS11380